Organism: Geodermatophilus telluris. Proteins placed by automatic annotation (unreviewed entries).

Member: UDP-glucose 4-epimerase (EC 5.1.3.2). Genes: SAMN05660690_0459 (A0A1G6IN38), SAMN05660690_1229 (A0A1G6L715), SAMN05660690_1798 (A0A1G6MCT9)
  UDP-alpha-D-glucose = UDP-alpha-D-galactose [RHEA:22168]
Other members. Genes: SAMN05660690_0115 (A0A1G6HZM7)

Pathway: galactose metabolism (carbohydrate metabolism) in Geodermatophilus telluris.
